Thhalv10012062m.g targets (part 1 of 6)
Eutrema salsugineum, PlantRegMap

Method: promoter scan with the factor's binding motif, no further support

Genes with the motif in their promoter (8304):
Thhalv10000009m.g, Thhalv10000015m.g, Thhalv10000018m.g, Thhalv10000023m.g, Thhalv10000026m.g, Thhalv10000028m.g, Thhalv10000030m.g, Thhalv10000031m.g, Thhalv10000036m.g, Thhalv10000040m.g, Thhalv10000042m.g, Thhalv10000047m.g, Thhalv10000050m.g, Thhalv10000051m.g, Thhalv10000058m.g, Thhalv10000060m.g, Thhalv10000061m.g, Thhalv10000068m.g, Thhalv10000076m.g, Thhalv10000078m.g, Thhalv10000081m.g, Thhalv10000082m.g, Thhalv10000084m.g, Thhalv10000086m.g, Thhalv10000088m.g,
Thhalv10000089m.g, Thhalv10000098m.g, Thhalv10000099m.g, Thhalv10000105m.g, Thhalv10000109m.g, Thhalv10000113m.g, Thhalv10000117m.g, Thhalv10000118m.g, Thhalv10000120m.g, Thhalv10000130m.g, Thhalv10000137m.g, Thhalv10000138m.g, Thhalv10000146m.g, Thhalv10000147m.g, Thhalv10000157m.g, Thhalv10000159m.g, Thhalv10000161m.g, Thhalv10000165m.g, Thhalv10000166m.g, Thhalv10000167m.g, Thhalv10000170m.g, Thhalv10000173m.g, Thhalv10000174m.g, Thhalv10000175m.g, Thhalv10000176m.g,
Thhalv10000178m.g, Thhalv10000180m.g, Thhalv10000182m.g, Thhalv10000183m.g, Thhalv10000189m.g, Thhalv10000199m.g, Thhalv10000201m.g, Thhalv10000204m.g, Thhalv10000207m.g, Thhalv10000211m.g, Thhalv10000212m.g, Thhalv10000214m.g, Thhalv10000217m.g, Thhalv10000220m.g, Thhalv10000222m.g, Thhalv10000225m.g, Thhalv10000239m.g, Thhalv10000244m.g, Thhalv10000245m.g, Thhalv10000255m.g, Thhalv10000256m.g, Thhalv10000257m.g, Thhalv10000258m.g, Thhalv10000259m.g, Thhalv10000261m.g,
Thhalv10000262m.g, Thhalv10000272m.g, Thhalv10000275m.g, Thhalv10000277m.g, Thhalv10000279m.g, Thhalv10000284m.g, Thhalv10000285m.g, Thhalv10000294m.g, Thhalv10000296m.g, Thhalv10000300m.g, Thhalv10000302m.g, Thhalv10000307m.g, Thhalv10000308m.g, Thhalv10000310m.g, Thhalv10000311m.g, Thhalv10000312m.g, Thhalv10000313m.g, Thhalv10000314m.g, Thhalv10000315m.g, Thhalv10000317m.g, Thhalv10000318m.g, Thhalv10000319m.g, Thhalv10000320m.g, Thhalv10000323m.g, Thhalv10000324m.g,
Thhalv10000330m.g, Thhalv10000338m.g, Thhalv10000343m.g, Thhalv10000350m.g, Thhalv10000354m.g, Thhalv10000358m.g, Thhalv10000359m.g, Thhalv10000360m.g, Thhalv10000362m.g, Thhalv10000363m.g, Thhalv10000364m.g, Thhalv10000369m.g, Thhalv10000374m.g, Thhalv10000376m.g, Thhalv10000377m.g, Thhalv10000378m.g, Thhalv10000382m.g, Thhalv10000392m.g, Thhalv10000395m.g, Thhalv10000397m.g, Thhalv10000398m.g, Thhalv10000408m.g, Thhalv10000413m.g, Thhalv10000419m.g, Thhalv10000434m.g,
Thhalv10000435m.g, Thhalv10000443m.g, Thhalv10000449m.g, Thhalv10000450m.g, Thhalv10000454m.g, Thhalv10000456m.g, Thhalv10000458m.g, Thhalv10000459m.g, Thhalv10000460m.g, Thhalv10000464m.g, Thhalv10000466m.g, Thhalv10000467m.g, Thhalv10000470m.g, Thhalv10000474m.g, Thhalv10000475m.g, Thhalv10000479m.g, Thhalv10000495m.g, Thhalv10000498m.g, Thhalv10000507m.g, Thhalv10000513m.g, Thhalv10000518m.g, Thhalv10000522m.g, Thhalv10000525m.g, Thhalv10000528m.g, Thhalv10000533m.g,
Thhalv10000539m.g, Thhalv10000543m.g, Thhalv10000548m.g, Thhalv10000551m.g, Thhalv10000561m.g, Thhalv10000562m.g, Thhalv10000563m.g, Thhalv10000567m.g, Thhalv10000571m.g, Thhalv10000573m.g, Thhalv10000578m.g, Thhalv10000579m.g, Thhalv10000582m.g, Thhalv10000587m.g, Thhalv10000591m.g, Thhalv10000593m.g, Thhalv10000603m.g, Thhalv10000604m.g, Thhalv10000606m.g, Thhalv10000615m.g, Thhalv10000627m.g, Thhalv10000635m.g, Thhalv10000663m.g, Thhalv10000666m.g, Thhalv10000672m.g,
Thhalv10000674m.g, Thhalv10000676m.g, Thhalv10000678m.g, Thhalv10000680m.g, Thhalv10000686m.g, Thhalv10000689m.g, Thhalv10000696m.g, Thhalv10000698m.g, Thhalv10000702m.g, Thhalv10000704m.g, Thhalv10000711m.g, Thhalv10000714m.g, Thhalv10000720m.g, Thhalv10000725m.g, Thhalv10000727m.g, Thhalv10000730m.g, Thhalv10000732m.g, Thhalv10000734m.g, Thhalv10000738m.g, Thhalv10000739m.g, Thhalv10000740m.g, Thhalv10000742m.g, Thhalv10000744m.g, Thhalv10000749m.g, Thhalv10000750m.g,
Thhalv10000751m.g, Thhalv10000752m.g, Thhalv10000758m.g, Thhalv10000761m.g, Thhalv10000764m.g, Thhalv10000765m.g, Thhalv10000767m.g, Thhalv10000775m.g, Thhalv10000776m.g, Thhalv10000779m.g, Thhalv10000782m.g, Thhalv10000785m.g, Thhalv10000787m.g, Thhalv10000788m.g, Thhalv10000799m.g, Thhalv10000820m.g, Thhalv10000822m.g, Thhalv10000825m.g, Thhalv10000834m.g, Thhalv10000839m.g, Thhalv10000844m.g, Thhalv10000845m.g, Thhalv10000848m.g, Thhalv10000856m.g, Thhalv10000858m.g,
Thhalv10000869m.g, Thhalv10000871m.g, Thhalv10000872m.g, Thhalv10000873m.g, Thhalv10000874m.g, Thhalv10000878m.g, Thhalv10000888m.g, Thhalv10000903m.g, Thhalv10000904m.g, Thhalv10000905m.g, Thhalv10000912m.g, Thhalv10000914m.g, Thhalv10000915m.g, Thhalv10000924m.g, Thhalv10000925m.g, Thhalv10000928m.g, Thhalv10000935m.g, Thhalv10000937m.g, Thhalv10000941m.g, Thhalv10000943m.g, Thhalv10000947m.g, Thhalv10000952m.g, Thhalv10000959m.g, Thhalv10000960m.g, Thhalv10000962m.g,
Thhalv10000969m.g, Thhalv10000972m.g, Thhalv10000974m.g, Thhalv10000976m.g, Thhalv10000977m.g, Thhalv10000983m.g, Thhalv10000985m.g, Thhalv10000988m.g, Thhalv10000991m.g, Thhalv10000994m.g, Thhalv10000997m.g, Thhalv10001000m.g, Thhalv10001002m.g, Thhalv10001003m.g, Thhalv10001006m.g, Thhalv10001008m.g, Thhalv10001010m.g, Thhalv10001013m.g, Thhalv10001015m.g, Thhalv10001016m.g, Thhalv10001021m.g, Thhalv10001023m.g, Thhalv10001026m.g, Thhalv10001027m.g, Thhalv10001028m.g,
Thhalv10001032m.g, Thhalv10001034m.g, Thhalv10001036m.g, Thhalv10001037m.g, Thhalv10001039m.g, Thhalv10001040m.g, Thhalv10001044m.g, Thhalv10001047m.g, Thhalv10001053m.g, Thhalv10001057m.g, Thhalv10001062m.g, Thhalv10001065m.g, Thhalv10001066m.g, Thhalv10001070m.g, Thhalv10001074m.g, Thhalv10001076m.g, Thhalv10001078m.g, Thhalv10001082m.g, Thhalv10001085m.g, Thhalv10001096m.g, Thhalv10001100m.g, Thhalv10001103m.g, Thhalv10001114m.g, Thhalv10001115m.g, Thhalv10001116m.g,
Thhalv10001127m.g, Thhalv10001128m.g, Thhalv10001130m.g, Thhalv10001133m.g, Thhalv10001134m.g, Thhalv10001137m.g, Thhalv10001138m.g, Thhalv10001146m.g, Thhalv10001152m.g, Thhalv10001157m.g, Thhalv10001159m.g, Thhalv10001160m.g, Thhalv10001163m.g, Thhalv10001167m.g, Thhalv10001169m.g, Thhalv10001174m.g, Thhalv10001187m.g, Thhalv10001192m.g, Thhalv10001194m.g, Thhalv10001199m.g, Thhalv10001203m.g, Thhalv10001205m.g, Thhalv10001206m.g, Thhalv10001211m.g, Thhalv10001212m.g,
Thhalv10001214m.g, Thhalv10001215m.g, Thhalv10001216m.g, Thhalv10001219m.g, Thhalv10001220m.g, Thhalv10001221m.g, Thhalv10001222m.g, Thhalv10001235m.g, Thhalv10001240m.g, Thhalv10001248m.g, Thhalv10001277m.g, Thhalv10001278m.g, Thhalv10001281m.g, Thhalv10001282m.g, Thhalv10001283m.g, Thhalv10001285m.g, Thhalv10001306m.g, Thhalv10001316m.g, Thhalv10001317m.g, Thhalv10001320m.g, Thhalv10001321m.g, Thhalv10001337m.g, Thhalv10001338m.g, Thhalv10001339m.g, Thhalv10001340m.g,
Thhalv10001341m.g, Thhalv10001354m.g, Thhalv10001359m.g, Thhalv10001363m.g, Thhalv10001366m.g, Thhalv10001369m.g, Thhalv10001380m.g, Thhalv10001382m.g, Thhalv10001385m.g, Thhalv10001387m.g, Thhalv10001388m.g, Thhalv10001390m.g, Thhalv10001392m.g, Thhalv10001393m.g, Thhalv10001401m.g, Thhalv10001405m.g, Thhalv10001406m.g, Thhalv10001408m.g, Thhalv10001416m.g, Thhalv10001419m.g, Thhalv10001420m.g, Thhalv10001421m.g, Thhalv10001429m.g, Thhalv10001430m.g, Thhalv10001431m.g,
Thhalv10001438m.g, Thhalv10001442m.g, Thhalv10001445m.g, Thhalv10001448m.g, Thhalv10001451m.g, Thhalv10001452m.g, Thhalv10001455m.g, Thhalv10001457m.g, Thhalv10001458m.g, Thhalv10001460m.g, Thhalv10001463m.g, Thhalv10001464m.g, Thhalv10001466m.g, Thhalv10001475m.g, Thhalv10001481m.g, Thhalv10001482m.g, Thhalv10001483m.g, Thhalv10001485m.g, Thhalv10001488m.g, Thhalv10001491m.g, Thhalv10001501m.g, Thhalv10001503m.g, Thhalv10001505m.g, Thhalv10001517m.g, Thhalv10001520m.g,
Thhalv10001522m.g, Thhalv10001524m.g, Thhalv10001525m.g, Thhalv10001530m.g, Thhalv10001532m.g, Thhalv10001535m.g, Thhalv10001538m.g, Thhalv10001539m.g, Thhalv10001542m.g, Thhalv10001545m.g, Thhalv10001548m.g, Thhalv10001549m.g, Thhalv10001554m.g, Thhalv10001567m.g, Thhalv10001568m.g, Thhalv10001570m.g, Thhalv10001574m.g, Thhalv10001575m.g, Thhalv10001579m.g, Thhalv10001588m.g, Thhalv10001589m.g, Thhalv10001596m.g, Thhalv10001597m.g, Thhalv10001600m.g, Thhalv10001604m.g,
Thhalv10001606m.g, Thhalv10001607m.g, Thhalv10001609m.g, Thhalv10001610m.g, Thhalv10001611m.g, Thhalv10001618m.g, Thhalv10001622m.g, Thhalv10001623m.g, Thhalv10001627m.g, Thhalv10001628m.g, Thhalv10001635m.g, Thhalv10001638m.g, Thhalv10001640m.g, Thhalv10001641m.g, Thhalv10001642m.g, Thhalv10001645m.g, Thhalv10001646m.g, Thhalv10001647m.g, Thhalv10001650m.g, Thhalv10001657m.g, Thhalv10001660m.g, Thhalv10001664m.g, Thhalv10001666m.g, Thhalv10001667m.g, Thhalv10001671m.g,
Thhalv10001676m.g, Thhalv10001678m.g, Thhalv10001679m.g, Thhalv10001686m.g, Thhalv10001690m.g, Thhalv10001694m.g, Thhalv10001696m.g, Thhalv10001699m.g, Thhalv10001701m.g, Thhalv10001709m.g, Thhalv10001711m.g, Thhalv10001721m.g, Thhalv10001740m.g, Thhalv10001743m.g, Thhalv10001746m.g, Thhalv10001750m.g, Thhalv10001752m.g, Thhalv10001753m.g, Thhalv10001758m.g, Thhalv10001762m.g, Thhalv10001767m.g, Thhalv10001778m.g, Thhalv10001780m.g, Thhalv10001783m.g, Thhalv10001784m.g,
Thhalv10001788m.g, Thhalv10001792m.g, Thhalv10001795m.g, Thhalv10001797m.g, Thhalv10001798m.g, Thhalv10001802m.g, Thhalv10001805m.g, Thhalv10001811m.g, Thhalv10001812m.g, Thhalv10001813m.g, Thhalv10001817m.g, Thhalv10001822m.g, Thhalv10001824m.g, Thhalv10001826m.g, Thhalv10001830m.g, Thhalv10001833m.g, Thhalv10001839m.g, Thhalv10001840m.g, Thhalv10001860m.g, Thhalv10001863m.g, Thhalv10001865m.g, Thhalv10001872m.g, Thhalv10001877m.g, Thhalv10001881m.g, Thhalv10001885m.g,
Thhalv10001892m.g, Thhalv10001894m.g, Thhalv10001899m.g, Thhalv10001900m.g, Thhalv10001902m.g, Thhalv10001903m.g, Thhalv10001905m.g, Thhalv10001908m.g, Thhalv10001912m.g, Thhalv10001921m.g, Thhalv10001925m.g, Thhalv10001933m.g, Thhalv10001943m.g, Thhalv10001944m.g, Thhalv10001945m.g, Thhalv10001949m.g, Thhalv10001956m.g, Thhalv10001963m.g, Thhalv10001965m.g, Thhalv10001969m.g, Thhalv10001970m.g, Thhalv10001972m.g, Thhalv10001979m.g, Thhalv10001988m.g, Thhalv10001995m.g,
Thhalv10002001m.g, Thhalv10002003m.g, Thhalv10002004m.g, Thhalv10002005m.g, Thhalv10002007m.g, Thhalv10002011m.g, Thhalv10002020m.g, Thhalv10002027m.g, Thhalv10002028m.g, Thhalv10002030m.g, Thhalv10002032m.g, Thhalv10002034m.g, Thhalv10002035m.g, Thhalv10002042m.g, Thhalv10002043m.g, Thhalv10002044m.g, Thhalv10002047m.g, Thhalv10002051m.g, Thhalv10002053m.g, Thhalv10002054m.g, Thhalv10002060m.g, Thhalv10002062m.g, Thhalv10002071m.g, Thhalv10002076m.g, Thhalv10002078m.g,
Thhalv10002079m.g, Thhalv10002082m.g, Thhalv10002084m.g, Thhalv10002089m.g, Thhalv10002092m.g, Thhalv10002095m.g, Thhalv10002096m.g, Thhalv10002102m.g, Thhalv10002107m.g, Thhalv10002110m.g, Thhalv10002111m.g, Thhalv10002112m.g, Thhalv10002113m.g, Thhalv10002116m.g, Thhalv10002117m.g, Thhalv10002119m.g, Thhalv10002121m.g, Thhalv10002129m.g, Thhalv10002135m.g, Thhalv10002141m.g, Thhalv10002143m.g, Thhalv10002154m.g, Thhalv10002162m.g, Thhalv10002169m.g, Thhalv10002170m.g,
Thhalv10002172m.g, Thhalv10002173m.g, Thhalv10002175m.g, Thhalv10002178m.g, Thhalv10002180m.g, Thhalv10002185m.g, Thhalv10002186m.g, Thhalv10002190m.g, Thhalv10002196m.g, Thhalv10002211m.g, Thhalv10002237m.g, Thhalv10002240m.g, Thhalv10002249m.g, Thhalv10002267m.g, Thhalv10002272m.g, Thhalv10002280m.g, Thhalv10002295m.g, Thhalv10002323m.g, Thhalv10002324m.g, Thhalv10002339m.g, Thhalv10002341m.g, Thhalv10002347m.g, Thhalv10002354m.g, Thhalv10002355m.g, Thhalv10002357m.g,
Thhalv10002359m.g, Thhalv10002364m.g, Thhalv10002376m.g, Thhalv10002381m.g, Thhalv10002384m.g, Thhalv10002386m.g, Thhalv10002390m.g, Thhalv10002393m.g, Thhalv10002394m.g, Thhalv10002396m.g, Thhalv10002401m.g, Thhalv10002405m.g, Thhalv10002419m.g, Thhalv10002420m.g, Thhalv10002425m.g, Thhalv10002429m.g, Thhalv10002430m.g, Thhalv10002432m.g, Thhalv10002433m.g, Thhalv10002442m.g, Thhalv10002445m.g, Thhalv10002452m.g, Thhalv10002453m.g, Thhalv10002455m.g, Thhalv10002459m.g,
Thhalv10002460m.g, Thhalv10002461m.g, Thhalv10002464m.g, Thhalv10002469m.g, Thhalv10002470m.g, Thhalv10002477m.g, Thhalv10002491m.g, Thhalv10002500m.g, Thhalv10002510m.g, Thhalv10002515m.g, Thhalv10002519m.g, Thhalv10002521m.g, Thhalv10002522m.g, Thhalv10002531m.g, Thhalv10002533m.g, Thhalv10002544m.g, Thhalv10002556m.g, Thhalv10002558m.g, Thhalv10002571m.g, Thhalv10002582m.g, Thhalv10002584m.g, Thhalv10002586m.g, Thhalv10002587m.g, Thhalv10002597m.g, Thhalv10002605m.g,
Thhalv10002606m.g, Thhalv10002607m.g, Thhalv10002608m.g, Thhalv10002611m.g, Thhalv10002613m.g, Thhalv10002615m.g, Thhalv10002618m.g, Thhalv10002626m.g, Thhalv10002627m.g, Thhalv10002630m.g, Thhalv10002646m.g, Thhalv10002649m.g, Thhalv10002655m.g, Thhalv10002656m.g, Thhalv10002659m.g, Thhalv10002660m.g, Thhalv10002664m.g, Thhalv10002665m.g, Thhalv10002666m.g, Thhalv10002667m.g, Thhalv10002677m.g, Thhalv10002684m.g, Thhalv10002687m.g, Thhalv10002695m.g, Thhalv10002696m.g,
Thhalv10002698m.g, Thhalv10002699m.g, Thhalv10002704m.g, Thhalv10002706m.g, Thhalv10002708m.g, Thhalv10002711m.g, Thhalv10002712m.g, Thhalv10002713m.g, Thhalv10002714m.g, Thhalv10002728m.g, Thhalv10002731m.g, Thhalv10002737m.g, Thhalv10002742m.g, Thhalv10002744m.g, Thhalv10002746m.g, Thhalv10002751m.g, Thhalv10002753m.g, Thhalv10002761m.g, Thhalv10002767m.g, Thhalv10002774m.g, Thhalv10002776m.g, Thhalv10002781m.g, Thhalv10002783m.g, Thhalv10002786m.g, Thhalv10002787m.g,
Thhalv10002789m.g, Thhalv10002790m.g, Thhalv10002796m.g, Thhalv10002799m.g, Thhalv10002803m.g, Thhalv10002807m.g, Thhalv10002813m.g, Thhalv10002815m.g, Thhalv10002817m.g, Thhalv10002837m.g, Thhalv10002841m.g, Thhalv10002850m.g, Thhalv10002855m.g, Thhalv10002860m.g, Thhalv10002863m.g, Thhalv10002869m.g, Thhalv10002872m.g, Thhalv10002873m.g, Thhalv10002877m.g, Thhalv10002878m.g, Thhalv10002884m.g, Thhalv10002892m.g, Thhalv10002894m.g, Thhalv10002905m.g, Thhalv10002911m.g,
Thhalv10002915m.g, Thhalv10002918m.g, Thhalv10002920m.g, Thhalv10002921m.g, Thhalv10002922m.g, Thhalv10002927m.g, Thhalv10002936m.g, Thhalv10002941m.g, Thhalv10002945m.g, Thhalv10002949m.g, Thhalv10002953m.g, Thhalv10002956m.g, Thhalv10002961m.g, Thhalv10002968m.g, Thhalv10002974m.g, Thhalv10002978m.g, Thhalv10002981m.g, Thhalv10002986m.g, Thhalv10002993m.g, Thhalv10002996m.g, Thhalv10002999m.g, Thhalv10003004m.g, Thhalv10003006m.g, Thhalv10003012m.g, Thhalv10003016m.g,
Thhalv10003019m.g, Thhalv10003022m.g, Thhalv10003026m.g, Thhalv10003027m.g, Thhalv10003029m.g, Thhalv10003041m.g, Thhalv10003048m.g, Thhalv10003055m.g, Thhalv10003056m.g, Thhalv10003057m.g, Thhalv10003058m.g, Thhalv10003065m.g, Thhalv10003075m.g, Thhalv10003083m.g, Thhalv10003088m.g, Thhalv10003090m.g, Thhalv10003095m.g, Thhalv10003099m.g, Thhalv10003100m.g, Thhalv10003108m.g, Thhalv10003112m.g, Thhalv10003116m.g, Thhalv10003129m.g, Thhalv10003132m.g, Thhalv10003139m.g,
Thhalv10003146m.g, Thhalv10003149m.g, Thhalv10003150m.g, Thhalv10003161m.g, Thhalv10003163m.g, Thhalv10003166m.g, Thhalv10003167m.g, Thhalv10003170m.g, Thhalv10003172m.g, Thhalv10003173m.g, Thhalv10003182m.g, Thhalv10003187m.g, Thhalv10003201m.g, Thhalv10003210m.g, Thhalv10003211m.g, Thhalv10003214m.g, Thhalv10003218m.g, Thhalv10003221m.g, Thhalv10003231m.g, Thhalv10003233m.g, Thhalv10003234m.g, Thhalv10003235m.g, Thhalv10003237m.g, Thhalv10003238m.g, Thhalv10003240m.g,
Thhalv10003241m.g, Thhalv10003245m.g, Thhalv10003248m.g, Thhalv10003249m.g, Thhalv10003251m.g, Thhalv10003256m.g, Thhalv10003257m.g, Thhalv10003266m.g, Thhalv10003270m.g, Thhalv10003279m.g, Thhalv10003280m.g, Thhalv10003284m.g, Thhalv10003285m.g, Thhalv10003287m.g, Thhalv10003302m.g, Thhalv10003305m.g, Thhalv10003308m.g, Thhalv10003309m.g, Thhalv10003311m.g, Thhalv10003315m.g, Thhalv10003317m.g, Thhalv10003318m.g, Thhalv10003319m.g, Thhalv10003322m.g, Thhalv10003329m.g,
Thhalv10003330m.g, Thhalv10003331m.g, Thhalv10003336m.g, Thhalv10003338m.g, Thhalv10003340m.g, Thhalv10003346m.g, Thhalv10003350m.g, Thhalv10003373m.g, Thhalv10003374m.g, Thhalv10003375m.g, Thhalv10003378m.g, Thhalv10003384m.g, Thhalv10003385m.g, Thhalv10003386m.g, Thhalv10003387m.g, Thhalv10003396m.g, Thhalv10003407m.g, Thhalv10003415m.g, Thhalv10003420m.g, Thhalv10003422m.g, Thhalv10003432m.g, Thhalv10003438m.g, Thhalv10003439m.g, Thhalv10003454m.g, Thhalv10003455m.g,
Thhalv10003457m.g, Thhalv10003471m.g, Thhalv10003475m.g, Thhalv10003482m.g, Thhalv10003485m.g, Thhalv10003492m.g, Thhalv10003499m.g, Thhalv10003503m.g, Thhalv10003510m.g, Thhalv10003516m.g, Thhalv10003519m.g, Thhalv10003520m.g, Thhalv10003522m.g, Thhalv10003524m.g, Thhalv10003525m.g, Thhalv10003531m.g, Thhalv10003533m.g, Thhalv10003534m.g, Thhalv10003535m.g, Thhalv10003540m.g, Thhalv10003542m.g, Thhalv10003544m.g, Thhalv10003552m.g, Thhalv10003554m.g, Thhalv10003555m.g,
Thhalv10003560m.g, Thhalv10003564m.g, Thhalv10003565m.g, Thhalv10003566m.g, Thhalv10003570m.g, Thhalv10003578m.g, Thhalv10003586m.g, Thhalv10003587m.g, Thhalv10003594m.g, Thhalv10003600m.g, Thhalv10003603m.g, Thhalv10003612m.g, Thhalv10003614m.g, Thhalv10003618m.g, Thhalv10003621m.g, Thhalv10003622m.g, Thhalv10003625m.g, Thhalv10003629m.g, Thhalv10003644m.g, Thhalv10003645m.g, Thhalv10003647m.g, Thhalv10003653m.g, Thhalv10003654m.g, Thhalv10003661m.g, Thhalv10003662m.g,
Thhalv10003666m.g, Thhalv10003671m.g, Thhalv10003676m.g, Thhalv10003679m.g, Thhalv10003682m.g, Thhalv10003692m.g, Thhalv10003693m.g, Thhalv10003701m.g, Thhalv10003702m.g, Thhalv10003703m.g, Thhalv10003705m.g, Thhalv10003706m.g, Thhalv10003707m.g, Thhalv10003708m.g, Thhalv10003710m.g, Thhalv10003711m.g, Thhalv10003712m.g, Thhalv10003723m.g, Thhalv10003724m.g, Thhalv10003731m.g, Thhalv10003732m.g, Thhalv10003733m.g, Thhalv10003734m.g, Thhalv10003735m.g, Thhalv10003743m.g,
Thhalv10003744m.g, Thhalv10003754m.g, Thhalv10003755m.g, Thhalv10003757m.g, Thhalv10003760m.g, Thhalv10003761m.g, Thhalv10003769m.g, Thhalv10003771m.g, Thhalv10003772m.g, Thhalv10003773m.g, Thhalv10003779m.g, Thhalv10003782m.g, Thhalv10003786m.g, Thhalv10003793m.g, Thhalv10003797m.g, Thhalv10003799m.g, Thhalv10003804m.g, Thhalv10003809m.g, Thhalv10003812m.g, Thhalv10003814m.g, Thhalv10003817m.g, Thhalv10003819m.g, Thhalv10003828m.g, Thhalv10003830m.g, Thhalv10003831m.g,
Thhalv10003836m.g, Thhalv10003840m.g, Thhalv10003841m.g, Thhalv10003842m.g, Thhalv10003844m.g, Thhalv10003845m.g, Thhalv10003856m.g, Thhalv10003859m.g, Thhalv10003863m.g, Thhalv10003867m.g, Thhalv10003868m.g, Thhalv10003869m.g, Thhalv10003871m.g, Thhalv10003876m.g, Thhalv10003878m.g, Thhalv10003879m.g, Thhalv10003886m.g, Thhalv10003887m.g, Thhalv10003888m.g, Thhalv10003889m.g, Thhalv10003892m.g, Thhalv10003893m.g, Thhalv10003897m.g, Thhalv10003898m.g, Thhalv10003902m.g,
Thhalv10003903m.g, Thhalv10003904m.g, Thhalv10003905m.g, Thhalv10003906m.g, Thhalv10003915m.g, Thhalv10003920m.g, Thhalv10003923m.g, Thhalv10003924m.g, Thhalv10003930m.g, Thhalv10003933m.g, Thhalv10003938m.g, Thhalv10003939m.g, Thhalv10003940m.g, Thhalv10003942m.g, Thhalv10003944m.g, Thhalv10003947m.g, Thhalv10003948m.g, Thhalv10003950m.g, Thhalv10003952m.g, Thhalv10003960m.g, Thhalv10003963m.g, Thhalv10003964m.g, Thhalv10003966m.g, Thhalv10003968m.g, Thhalv10003973m.g,
Thhalv10003975m.g, Thhalv10003976m.g, Thhalv10003985m.g, Thhalv10003986m.g, Thhalv10003988m.g, Thhalv10003989m.g, Thhalv10003990m.g, Thhalv10003991m.g, Thhalv10003995m.g, Thhalv10003998m.g, Thhalv10004001m.g, Thhalv10004005m.g, Thhalv10004009m.g, Thhalv10004013m.g, Thhalv10004020m.g, Thhalv10004026m.g, Thhalv10004027m.g, Thhalv10004028m.g, Thhalv10004034m.g, Thhalv10004036m.g, Thhalv10004038m.g, Thhalv10004041m.g, Thhalv10004055m.g, Thhalv10004058m.g, Thhalv10004060m.g,
Thhalv10004063m.g, Thhalv10004066m.g, Thhalv10004067m.g, Thhalv10004070m.g, Thhalv10004073m.g, Thhalv10004077m.g, Thhalv10004078m.g, Thhalv10004079m.g, Thhalv10004082m.g, Thhalv10004087m.g, Thhalv10004089m.g, Thhalv10004090m.g, Thhalv10004092m.g, Thhalv10004093m.g, Thhalv10004095m.g, Thhalv10004096m.g, Thhalv10004104m.g, Thhalv10004106m.g, Thhalv10004109m.g, Thhalv10004111m.g, Thhalv10004113m.g, Thhalv10004115m.g, Thhalv10004116m.g, Thhalv10004118m.g, Thhalv10004121m.g,
Thhalv10004123m.g, Thhalv10004127m.g, Thhalv10004132m.g, Thhalv10004144m.g, Thhalv10004151m.g, Thhalv10004152m.g, Thhalv10004155m.g, Thhalv10004156m.g, Thhalv10004163m.g, Thhalv10004164m.g, Thhalv10004169m.g, Thhalv10004173m.g, Thhalv10004178m.g, Thhalv10004179m.g, Thhalv10004183m.g, Thhalv10004184m.g, Thhalv10004197m.g, Thhalv10004201m.g, Thhalv10004202m.g, Thhalv10004204m.g, Thhalv10004209m.g, Thhalv10004211m.g, Thhalv10004212m.g, Thhalv10004214m.g, Thhalv10004223m.g,
Thhalv10004229m.g, Thhalv10004230m.g, Thhalv10004231m.g, Thhalv10004234m.g, Thhalv10004236m.g, Thhalv10004239m.g, Thhalv10004245m.g, Thhalv10004246m.g, Thhalv10004248m.g, Thhalv10004250m.g, Thhalv10004251m.g, Thhalv10004255m.g, Thhalv10004256m.g, Thhalv10004262m.g, Thhalv10004272m.g, Thhalv10004274m.g, Thhalv10004284m.g, Thhalv10004287m.g, Thhalv10004290m.g, Thhalv10004291m.g, Thhalv10004293m.g, Thhalv10004296m.g, Thhalv10004298m.g, Thhalv10004300m.g, Thhalv10004303m.g,
Thhalv10004304m.g, Thhalv10004308m.g, Thhalv10004314m.g, Thhalv10004316m.g, Thhalv10004319m.g, Thhalv10004329m.g, Thhalv10004335m.g, Thhalv10004337m.g, Thhalv10004341m.g, Thhalv10004343m.g, Thhalv10004350m.g, Thhalv10004353m.g, Thhalv10004354m.g, Thhalv10004355m.g, Thhalv10004360m.g, Thhalv10004365m.g, Thhalv10004369m.g, Thhalv10004371m.g, Thhalv10004373m.g, Thhalv10004374m.g, Thhalv10004375m.g, Thhalv10004380m.g, Thhalv10004382m.g, Thhalv10004386m.g, Thhalv10004391m.g,
Thhalv10004392m.g, Thhalv10004394m.g, Thhalv10004399m.g, Thhalv10004401m.g, Thhalv10004405m.g, Thhalv10004409m.g, Thhalv10004415m.g, Thhalv10004430m.g, Thhalv10004431m.g, Thhalv10004435m.g, Thhalv10004438m.g, Thhalv10004440m.g, Thhalv10004441m.g, Thhalv10004443m.g, Thhalv10004446m.g, Thhalv10004453m.g, Thhalv10004460m.g, Thhalv10004472m.g, Thhalv10004477m.g, Thhalv10004482m.g, Thhalv10004488m.g, Thhalv10004489m.g, Thhalv10004501m.g, Thhalv10004503m.g, Thhalv10004511m.g,
Thhalv10004515m.g, Thhalv10004516m.g, Thhalv10004528m.g, Thhalv10004534m.g, Thhalv10004536m.g, Thhalv10004542m.g, Thhalv10004544m.g, Thhalv10004545m.g, Thhalv10004547m.g, Thhalv10004548m.g, Thhalv10004550m.g, Thhalv10004551m.g, Thhalv10004557m.g, Thhalv10004562m.g, Thhalv10004565m.g, Thhalv10004566m.g, Thhalv10004567m.g, Thhalv10004568m.g, Thhalv10004570m.g, Thhalv10004583m.g, Thhalv10004584m.g, Thhalv10004594m.g, Thhalv10004595m.g, Thhalv10004598m.g, Thhalv10004599m.g,
Thhalv10004604m.g, Thhalv10004608m.g, Thhalv10004611m.g, Thhalv10004612m.g, Thhalv10004613m.g, Thhalv10004626m.g, Thhalv10004627m.g, Thhalv10004632m.g, Thhalv10004634m.g, Thhalv10004635m.g, Thhalv10004637m.g, Thhalv10004643m.g, Thhalv10004652m.g, Thhalv10004654m.g, Thhalv10004656m.g, Thhalv10004663m.g, Thhalv10004670m.g, Thhalv10004672m.g, Thhalv10004675m.g, Thhalv10004676m.g, Thhalv10004677m.g, Thhalv10004679m.g, Thhalv10004680m.g, Thhalv10004682m.g, Thhalv10004684m.g,
Thhalv10004687m.g, Thhalv10004688m.g, Thhalv10004695m.g, Thhalv10004698m.g, Thhalv10004707m.g, Thhalv10004709m.g, Thhalv10004713m.g, Thhalv10004714m.g, Thhalv10004724m.g, Thhalv10004725m.g, Thhalv10004729m.g, Thhalv10004730m.g, Thhalv10004731m.g, Thhalv10004733m.g, Thhalv10004736m.g, Thhalv10004737m.g, Thhalv10004746m.g, Thhalv10004748m.g, Thhalv10004751m.g, Thhalv10004752m.g, Thhalv10004753m.g, Thhalv10004760m.g, Thhalv10004761m.g, Thhalv10004768m.g, Thhalv10004769m.g,
Thhalv10004778m.g, Thhalv10004782m.g, Thhalv10004784m.g, Thhalv10004790m.g, Thhalv10004796m.g, Thhalv10004798m.g, Thhalv10004801m.g, Thhalv10004806m.g, Thhalv10004814m.g, Thhalv10004818m.g, Thhalv10004820m.g, Thhalv10004821m.g, Thhalv10004824m.g, Thhalv10004828m.g, Thhalv10004831m.g, Thhalv10004841m.g, Thhalv10004842m.g, Thhalv10004843m.g, Thhalv10004850m.g, Thhalv10004851m.g, Thhalv10004855m.g, Thhalv10004858m.g, Thhalv10004868m.g, Thhalv10004870m.g, Thhalv10004873m.g,
Thhalv10004879m.g, Thhalv10004880m.g, Thhalv10004882m.g, Thhalv10004885m.g, Thhalv10004888m.g, Thhalv10004889m.g, Thhalv10004890m.g, Thhalv10004893m.g, Thhalv10004904m.g, Thhalv10004910m.g, Thhalv10004911m.g, Thhalv10004920m.g, Thhalv10004922m.g, Thhalv10004925m.g, Thhalv10004929m.g, Thhalv10004931m.g, Thhalv10004933m.g, Thhalv10004935m.g, Thhalv10004939m.g, Thhalv10004946m.g, Thhalv10004949m.g, Thhalv10004950m.g, Thhalv10004953m.g, Thhalv10004954m.g, Thhalv10004956m.g,
Thhalv10004959m.g, Thhalv10004960m.g, Thhalv10004962m.g, Thhalv10004963m.g, Thhalv10004965m.g, Thhalv10004966m.g, Thhalv10004969m.g, Thhalv10004970m.g, Thhalv10004971m.g, Thhalv10004972m.g, Thhalv10004975m.g, Thhalv10004981m.g, Thhalv10004985m.g, Thhalv10004986m.g, Thhalv10004987m.g, Thhalv10004992m.g, Thhalv10004994m.g, Thhalv10004995m.g, Thhalv10004998m.g, Thhalv10005001m.g, Thhalv10005004m.g, Thhalv10005006m.g, Thhalv10005018m.g, Thhalv10005034m.g, Thhalv10005035m.g,
Thhalv10005037m.g, Thhalv10005041m.g, Thhalv10005044m.g, Thhalv10005051m.g, Thhalv10005060m.g, Thhalv10005061m.g, Thhalv10005064m.g, Thhalv10005065m.g, Thhalv10005071m.g, Thhalv10005072m.g, Thhalv10005076m.g, Thhalv10005077m.g, Thhalv10005078m.g, Thhalv10005084m.g, Thhalv10005087m.g, Thhalv10005093m.g, Thhalv10005098m.g, Thhalv10005104m.g, Thhalv10005106m.g, Thhalv10005107m.g, Thhalv10005109m.g, Thhalv10005113m.g, Thhalv10005116m.g, Thhalv10005118m.g, Thhalv10005120m.g,
Thhalv10005122m.g, Thhalv10005128m.g, Thhalv10005133m.g, Thhalv10005136m.g, Thhalv10005146m.g, Thhalv10005148m.g, Thhalv10005149m.g, Thhalv10005154m.g, Thhalv10005155m.g, Thhalv10005156m.g, Thhalv10005160m.g, Thhalv10005162m.g, Thhalv10005165m.g, Thhalv10005166m.g, Thhalv10005169m.g, Thhalv10005172m.g, Thhalv10005174m.g, Thhalv10005176m.g, Thhalv10005177m.g, Thhalv10005183m.g, Thhalv10005184m.g, Thhalv10005189m.g, Thhalv10005190m.g, Thhalv10005192m.g, Thhalv10005193m.g,
Thhalv10005200m.g, Thhalv10005202m.g, Thhalv10005204m.g, Thhalv10005205m.g, Thhalv10005209m.g, Thhalv10005213m.g, Thhalv10005214m.g, Thhalv10005215m.g, Thhalv10005218m.g, Thhalv10005223m.g, Thhalv10005224m.g, Thhalv10005225m.g, Thhalv10005227m.g, Thhalv10005229m.g, Thhalv10005231m.g, Thhalv10005232m.g, Thhalv10005239m.g, Thhalv10005241m.g, Thhalv10005248m.g, Thhalv10005252m.g, Thhalv10005254m.g, Thhalv10005255m.g, Thhalv10005261m.g, Thhalv10005262m.g, Thhalv10005263m.g,
Thhalv10005264m.g, Thhalv10005271m.g, Thhalv10005275m.g, Thhalv10005276m.g, Thhalv10005278m.g, Thhalv10005280m.g, Thhalv10005286m.g, Thhalv10005291m.g, Thhalv10005294m.g, Thhalv10005295m.g, Thhalv10005302m.g, Thhalv10005308m.g, Thhalv10005312m.g, Thhalv10005314m.g, Thhalv10005316m.g, Thhalv10005319m.g, Thhalv10005321m.g, Thhalv10005326m.g, Thhalv10005330m.g, Thhalv10005340m.g, Thhalv10005344m.g, Thhalv10005346m.g, Thhalv10005347m.g, Thhalv10005348m.g, Thhalv10005352m.g
